1-deoxy-D-xylulose 5-phosphate biosynthesis in Actinophytocola oryzae

Class: Metabolic intermediate biosynthesis. Proteins placed by automatic annotation (unreviewed entries).

Sub-pathway: 1-deoxy-D-xylulose 5-phosphate from D-glyceraldehyde 3-phosphate and pyruvate
Step 1 of 1: 1-deoxy-D-xylulose-5-phosphate synthase (EC 2.2.1.7). Genes: dxs (CLV71_10534, A0A4R7VR25), dxs (CLV71_103689, A0A4R7W0G8)
  D-glyceraldehyde 3-phosphate + pyruvate + H(+) = 1-deoxy-D-xylulose 5-phosphate + CO2 [RHEA:12605]
